One subsystem of EMBL GEMs Streptococcus himalayensis HTS2, a genome-scale metabolic model of Streptococcus himalayensis HTS2: 78 reactions and 53 genes.
The model file names no subsystems; reactions are grouped by the subsystem or pathway that their identifiers have in BiGG, VMH, KEGG or MetaCyc, so a group may be only a fragment of its pathway.

- 4-amino-4-deoxychorismate → 4-Aminobenzoate + H+ + Pyruvate in the cytosol. 4-aminobenzoate synthase (EC 4.1.3.38), encoded by WP_068993949.1.
- Glyceraldehyde 3-phosphate + H+ + Pyruvate → CO2 + 1-deoxy-D-xylulose 5-phosphate in the cytosol. 1-deoxy-D-xylulose 5-phosphate synthase (EC 2.2.1.7), no gene assigned.
- ATP + L-Cysteine + 1-deoxy-D-xylulose 5-phosphate + L-Tyrosine → 4-Methyl-5-(2-phosphoethyl)-thiazole + L-Alanine + AMP + CO2 + H+ + H2O + Diphosphate + 4-Hydroxy-benzyl alcohol in the cytosol. Thiazole phosphate synthesis, encoded by WP_068990239.1 and WP_068993481.1.
- 2-Methyl-4-amino-5-hydroxymethylpyrimidine diphosphate + 4-Methyl-5-(2-phosphoethyl)-thiazole + H+ → Diphosphate + Thiamin monophosphate in the cytosol. Thiamine-phosphate diphosphorylase (EC 2.5.1.3), no gene assigned.
- ATP + Thiamin monophosphate → ADP + Thiamine diphosphate in the cytosol. Thiamine-phosphate kinase (EC 2.7.4.16), no gene assigned.
- H2O + Thiamine diphosphate → H+ + Phosphate + Thiamin monophosphate in the cytosol. Thiamin pyrophosphatase (EC 3.6.1.15), no gene assigned.
- L-Alanine + Pyridoxal 5'-phosphate → Pyridoxamine 5'-phosphate + Pyruvate in the cytosol. Alanine transaminase, encoded by WP_068992564.1.
- H2O + Pyridoxamine 5'-phosphate → Phosphate + Pyridoxamine in the cytosol. Hypothetical enyme (EC 3.1.3.74), encoded by WP_068994237.1.
- H2O + O2 + Pyridoxamine 5'-phosphate → Hydrogen peroxide + Ammonium + Pyridoxal 5'-phosphate in the cytosol. Pyridoxamine 5'-phosphate oxidase (EC 1.4.3.5), no gene assigned.
- D-Alanine + Pyridoxal 5'-phosphate → Pyridoxamine 5'-phosphate + Pyruvate in the cytosol. D-alanine transaminase, encoded by WP_068992564.1.
- H2O + Pyridoxal 5'-phosphate → Phosphate + Pyridoxal in the cytosol. Pyridoxal 5-phosphate phosphatase (EC 3.1.3.74), encoded by WP_068990943.1 or WP_068991783.1 or WP_068993759.1 or WP_068993774.1 or WP_068994237.1.
- ATP + Pyridoxal → ADP + H+ + Pyridoxal 5'-phosphate in the cytosol. Pyridoxal kinase (EC 2.7.1.35), no gene assigned.
- 2-Demethylmenaquinol 8 + S-Adenosyl-L-methionine → S-Adenosyl-L-homocysteine + H+ + Menaquinol 8 in the cytosol. S-adenosylmethione:2-demthylmenaquinole methyltransferase (menaquinone 8) (EC 2.1.1.163), encoded by WP_068990567.1.
- L-Aspartate + Menaquinone 8 → H+ + Iminoaspartate + Menaquinol 8 in the cytosol. L-aspartate oxidase, no gene assigned.
- Dihydroxyacetone phosphate + Iminoaspartate → 2 H2O + Phosphate + Quinolinate in the cytosol. Quinolinate synthase (EC 2.5.1.72), no gene assigned.
- 2 H+ + 5-Phospho-alpha-D-ribose 1-diphosphate + Quinolinate → CO2 + Nicotinate D-ribonucleotide + Diphosphate in the cytosol. Nicotinate-nucleotide diphosphorylase (carboxylating) (EC 2.4.2.19), no gene assigned.
- Dethiobiotin + 2 Sulfur ⇌ Biotin + Hydrogen sulfide in the cytosol. Biotin synthase (EC 2.8.1.6), no gene assigned.
- ATP + Dihydropteroate + L-Glutamate → ADP + 7,8-Dihydrofolate + H+ + Phosphate in the cytosol. Dihydrofolate synthase (EC 6.3.2.17), encoded by WP_068990385.1.
- 7,8-Dihydrofolate + H+ + NADPH ⇌ NADP+ + 5,6,7,8-Tetrahydrofolate in the cytosol. Dihydrofolate reductase (EC 1.5.1.3), encoded by WP_068992394.1.
- FADH2 + 2 Fe3+ → FAD + 2 Fe2+ + 2 H+ in the cytosol. Fe(III) reduction, no gene assigned.
- Fe2+ + Protoporphyrin → 2 H+ + Protoheme in the cytosol. Ferrochelatase (EC 4.99.1.1), no gene assigned.
- FADH2 + 2 Fe2+ + 2 IscS with bound sulfur + IscU with bound [2Fe-2S] cluster → FAD + 6 H+ + 2 IscS sulfur acceptor protein + IscU with two bound [2Fe-2S] clusters in the cytosol. ISC [2Fe-2S] Synthesis II, encoded by WP_068990997.1 and WP_068993037.1.
- L-Cysteine + IscS sulfur acceptor protein → L-Alanine + IscS with bound sulfur in the cytosol. ISC Cysteine desulfuration, encoded by WP_068993037.1.
- [2Fe-1S] desulfurated iron-sulfur cluster + IscS with bound sulfur + IscU scaffold protein → 4 H+ + IscS sulfur acceptor protein + IscU with bound [2Fe-2S] cluster in the cytosol. ISC [2Fe-2S] regeneration, encoded by WP_068990997.1 and WP_068993037.1.
- 4 H+ + IscU with bound [2Fe-2S] cluster → [2Fe-2S] iron-sulfur cluster + IscU scaffold protein in the cytosol. ISC [2Fe-2S] Transfer, encoded by WP_068990997.1 and WP_068993037.1.
- [2Fe-2S] iron-sulfur cluster + S-Adenosyl-L-methionine + Dethiobiotin → [2Fe-1S] desulfurated iron-sulfur cluster + Biotin + 5'-Deoxyadenosine + H+ + L-Methionine in the cytosol. Biotin synthase, no gene assigned.
- 5'-Deoxyadenosine + H2O → 5'-deoxyribose + Adenine in the cytosol. 5'-deoxyadenosine nuclosidase, encoded by WP_068993438.1.
- FADH2 + 2 H+ + IscU with two bound [2Fe-2S] clusters → FAD + IscU with bound [4Fe-4S] cluster in the cytosol. ISC [4Fe-4S] Reduction, encoded by WP_068990997.1 and WP_068993037.1.
- 4 H+ + IscU with bound [4Fe-4S] cluster → [4Fe-4S] iron-sulfur cluster + IscU scaffold protein in the cytosol. ISC [4Fe-4S] Transfer, encoded by WP_068990997.1 and WP_068993037.1.
- [4Fe-4S] iron-sulfur cluster + 2 S-Adenosyl-L-methionine + H+ + NAD+ + Octanoate (protein bound) → [2Fe-2S] iron-sulfur cluster + 2 5'-Deoxyadenosine + 2 Fe2+ + Lipoate (protein bound) + 2 L-Methionine + NADH in the cytosol. Lipoate synthase, no gene assigned.
- Fe2+ + Sirohydrochlorin → 3 H+ + Siroheme in the cytosol. Sirohydrochlorin ferrochelatase (EC 4.99.1.4), encoded by WP_068992803.1.
- Oxidized glutathione + H+ + NADPH ⇌ 2 Reduced glutathione + NADP+ in the cytosol. Glutathione oxidoreductase (EC 1.8.1.7), encoded by WP_068991378.1 or WP_068993459.1.
- GTP + H2O → 2-Amino-4-hydroxy-6-(erythro-1,2,3-trihydroxypropyl)dihydropteridine triphosphate + Formate + H+ in the cytosol. GTP cyclohydrolase I (EC 3.5.4.16), no gene assigned.
- 2-Amino-4-hydroxy-6-(erythro-1,2,3-trihydroxypropyl)dihydropteridine triphosphate + H2O → Dihydroneopterin monophosphate + H+ + Diphosphate in the cytosol. Dihydroneopterin triphosphate pyrophosphatase (EC 3.6.1.67), encoded by WP_068991836.1 or WP_068993977.1.
- Dihydroneopterin monophosphate + H2O → Dihydroneopterin + Phosphate in the cytosol. Dihydroneopterin monophosphate dephosphorylase (EC 3.6.1.-), encoded by WP_068989995.1 or WP_068993977.1.
- ATP + GTP → AMP + Guanosine 3'-diphosphate 5'-triphosphate + H+ in the cytosol. GTP diphosphokinase (EC 2.7.6.5), encoded by WP_068990619.1 or WP_068993034.1.
- Guanosine 3'-diphosphate 5'-triphosphate + H2O → GTP + Diphosphate in the cytosol. Guanosine 3'-diphosphate 5'-triphosphate 3'-diphosphatase (EC 3.1.7.2), no gene assigned.
- 4-Amino-5-hydroxymethyl-2-methylpyrimidine + ATP → 4-Amino-2-methyl-5-phosphomethylpyrimidine + ADP + H+ in the cytosol. Hydroxymethylpyrimidine kinase (ATP) (EC 2.7.1.49), encoded by WP_068990918.1.
- 4-Amino-2-methyl-5-phosphomethylpyrimidine + ATP → 2-Methyl-4-amino-5-hydroxymethylpyrimidine diphosphate + ADP in the cytosol. Phosphomethylpyrimidine kinase (EC 2.7.4.7), encoded by WP_068990918.1.
- 2-Methyl-4-amino-5-hydroxymethylpyrimidine diphosphate + H2O → 4-Amino-2-methyl-5-phosphomethylpyrimidine + H+ + Phosphate in the cytosol. 2-Methyl-4-amino-5-hydroxymethylpyrimidine diphosphatase, encoded by WP_068991783.1 or WP_068993759.1.
- Isopentenyl diphosphate ⇌ Dimethylallyl diphosphate in the cytosol. Isopentenyl-diphosphate D-isomerase (EC 5.3.3.2), encoded by WP_068989502.1 or WP_068990607.1.
- Dimethylallyl diphosphate + Isopentenyl diphosphate → Geranyl diphosphate + Diphosphate in the cytosol. Dimethylallyltranstransferase (EC 2.5.1.1), encoded by WP_068994026.1.
- Geranyl diphosphate + Isopentenyl diphosphate → Farnesyl diphosphate + Diphosphate in the cytosol. Geranyltranstransferase (EC 2.5.1.10), encoded by WP_068994026.1.
- Farnesyl diphosphate + 5 Isopentenyl diphosphate → All-trans-Octaprenyl diphosphate + 5 Diphosphate in the cytosol. Octaprenyl pyrophosphate synthase (EC 2.5.1.90), no gene assigned.
- 1,4-Dihydroxy-2-naphthoate + All-trans-Octaprenyl diphosphate → 2-Demethylmenaquinone 8 + CO2 + H+ + Diphosphate in the cytosol. 1,4-dihydroxy-2-naphthoate octaprenyltransferase, no gene assigned.
- Farnesyl diphosphate + 8 Isopentenyl diphosphate → 8 Diphosphate + Undecaprenyl diphosphate in the cytosol. Undecaprenyl diphosphate synthase (EC 2.5.1, 2.5.1.31, 2.5.1.), encoded by WP_068989554.1.
- H2O + NAD+ → AMP + 2 H+ + NMN in the cytosol. NAD diphosphatase (EC 3.6.1.9), encoded by WP_068993181.1.
- ATP + H+ + NMN → NAD+ + Diphosphate in the cytosol. Nicotinamide-nucleotide adenylyltransferase (EC 2.7.7.18), encoded by WP_068994075.1.
- ATP + NAD+ → ADP + H+ + NADP+ in the cytosol. NAD kinase (EC 2.7.1.23), encoded by WP_068993032.1.
- H2O + NADP+ → NAD+ + Phosphate in the cytosol. NADP phosphatase (EC 3.1.3.-), no gene assigned.
- ATP + Deamino-NAD+ + Ammonium → AMP + H+ + NAD+ + Diphosphate in the cytosol. NAD synthase (nh3) (EC 6.3.1.5), encoded by WP_068990168.1 or WP_068991023.1.
- H2O + Nicotinamide → Nicotinate + Ammonium in the cytosol. Nicotinamidase (EC 3.5.1.19), encoded by WP_068988971.1.
- O-Succinylbenzoyl-CoA → CoA + 1,4-Dihydroxy-2-naphthoate in the cytosol. Naphthoate synthase (EC 4.1.3.36), no gene assigned.
- ATP + H+ + Octanoate (n-C8:0) → AMP + Octanoate (protein bound) + Diphosphate in the cytosol. Octanoate non-lipoylated apo domain ligase, encoded by WP_068992661.1.
- ATP + (R)-Pantothenate → D-4'-Phosphopantothenate + ADP + H+ in the cytosol. Pantothenate kinase (EC 2.7.1.33), encoded by WP_068992708.1 or WP_068993804.1.
- D-4'-Phosphopantothenate + CTP + L-Cysteine → N-((R)-4-Phosphopantothenoyl)-L-cysteine + CMP + H+ + Diphosphate in the cytosol. Phosphopantothenate-cysteine ligase (EC 6.3.2.5), encoded by WP_068992603.1 or WP_068992606.1.
- N-((R)-4-Phosphopantothenoyl)-L-cysteine + H+ → CO2 + Pantetheine 4'-phosphate in the cytosol. Phosphopantothenoylcysteine decarboxylase (EC 4.1.1.36), encoded by WP_068992603.1 or WP_068992606.1.
- ATP + H+ + Pantetheine 4'-phosphate → Dephospho-CoA + Diphosphate in the cytosol. Pantetheine-phosphate adenylyltransferase (EC 2.7.7.3), encoded by WP_068991490.1.
- ATP + Dephospho-CoA → ADP + CoA + H+ in the cytosol. Dephospho-CoA kinase (EC 2.7.1.24), encoded by WP_068991840.1.
- ATP + Riboflavin → ADP + FMN + H+ in the cytosol. Riboflavin kinase (EC 2.7.1.26), encoded by WP_068992403.1.
- ATP + FMN + H+ → FAD + Diphosphate in the cytosol. FMN adenylyltransferase (EC 2.7.7.2), encoded by WP_068992403.1.
- FMN + H+ + NADH → Reduced FMN + NAD+ in the cytosol. FMN reductase (EC 1.5.1.42), encoded by WP_068992780.1.
- ATP + Thiamin → ADP + H+ + Thiamin monophosphate in the cytosol. Thiamine kinase (EC 2.7.1.89), no gene assigned.
- 4-Hydroxy-L-threonine + ATP → ADP + H+ + O-Phospho-4-hydroxy-L-threonine in the cytosol. 4-Hydroxy-L-threonine kinase (EC 2.7.1), no gene assigned.
- H2O + O-Phospho-4-hydroxy-L-threonine → 4-Hydroxy-L-threonine + Phosphate in the cytosol. 4-Hydroxy-L-threonine synthase (EC 4.2.3.1), encoded by WP_068989895.1.
- Coproporphyrinogen III + 2 H+ + O2 → 2 CO2 + 2 H2O + Protoporphyrinogen IX in the cytosol. Coproporphyrinogen oxidase (O2 required) (EC 1.3.3.3), encoded by WP_068992105.1.
- 1.5 O2 + Protoporphyrinogen IX → 3 H2O + Protoporphyrin in the cytosol. Protoporphyrinogen oxidase (aerobic) (EC 1.3.3.4), encoded by WP_068992558.1.
- L-Glutamate 1-semialdehyde ⇌ 5-Amino-4-oxopentanoate in the cytosol. Glutamate-1-semialdehyde aminotransferase (EC 5.4.3.8), encoded by WP_068992789.1.
- 2 5-Amino-4-oxopentanoate → H+ + 2 H2O + Porphobilinogen in the cytosol. Porphobilinogen synthase (EC 4.2.1.24), encoded by WP_068992791.1.
- H2O + 4 Porphobilinogen → Hydroxymethylbilane + 4 Ammonium in the cytosol. Hydroxymethylbilane synthase (EC 4.3.1.8), encoded by WP_068992797.1.
- Hydroxymethylbilane → H2O + Uroporphyrinogen III in the cytosol. Uroporphyrinogen-III synthase (EC 4.2.1.75), encoded by WP_068992794.1 or WP_068992831.1.
- 2 S-Adenosyl-L-methionine + Uroporphyrinogen III → 2 S-Adenosyl-L-homocysteine + Dihydrosirohydrochlorin + H+ in the cytosol. Uroporphyrinogen methyltransferase (EC 2.1.1.107), encoded by WP_068992831.1.
- Dihydrosirohydrochlorin + NAD+ → H+ + NADH + Sirohydrochlorin in the cytosol. Sirohydrochlorin dehydrogenase (NAD) (EC 1.3.1.76), encoded by WP_068992803.1.
- 4 H+ + Uroporphyrinogen III → 4 CO2 + Coproporphyrinogen III in the cytosol. Uroporphyrinogen decarboxylase (uroporphyrinogen III) (EC 4.1.1.37), no gene assigned.
- L-Glutamyl-tRNA(Glu) + H+ + NADPH → L-Glutamate 1-semialdehyde + NADP+ + TRNA (Glu) in the cytosol. Glutamyl-tRNA reductase (EC 1.2.1.70), encoded by WP_068992800.1.
- ATP + L-Glutamate + TRNA (Glu) → AMP + L-Glutamyl-tRNA(Glu) + Diphosphate in the cytosol. Glutamyl-tRNA synthetase (EC 6.1.1.24), encoded by WP_068990507.1.
- H2O + Pyridoxine 5'-phosphate → Phosphate + Pyridoxine in the cytosol. Pyridoxine 5-phosphate phosphatase (EC 3.1.3.74), encoded by WP_068993774.1 or WP_068994237.1.
- ATP + Pyridoxine → ADP + H+ + Pyridoxine 5'-phosphate in the cytosol. Pyridoxine kinase (EC 2.7.1.35), no gene assigned.

Genes: WP_068991783.1, WP_068993759.1, WP_068989895.1, WP_068993438.1, WP_068993949.1, WP_068992564.1, WP_068990567.1, WP_068992105.1, WP_068992394.1, WP_068990385.1, WP_068994026.1, WP_068989995.1, WP_068993977.1, WP_068991836.1, WP_068991840.1, WP_068992403.1, WP_068992780.1, WP_068992789.1, WP_068992800.1, WP_068990507.1, WP_068991378.1, WP_068993459.1, WP_068990619.1, WP_068993034.1, WP_068992797.1, WP_068990918.1, WP_068994237.1, WP_068990997.1, WP_068993037.1, WP_068989502.1, WP_068990607.1, WP_068993181.1, WP_068993032.1, WP_068990168.1, WP_068991023.1, WP_068994075.1, WP_068988971.1, WP_068992661.1, WP_068993774.1, WP_068992708.1, WP_068993804.1, WP_068992791.1, WP_068992603.1, WP_068992606.1, WP_068992558.1, WP_068991490.1, WP_068990943.1, WP_068992803.1, WP_068990239.1, WP_068993481.1, WP_068989554.1, WP_068992831.1, WP_068992794.1

Subsystem: Cofactor and Prosthetic Group Biosynthesis